Organism: Homo sapiens
Evidence: text mining, prediction, high-throughput screens or automatic expansion of pathway diagrams; not curated as such by hand

Text-mined or predicted regulation:
1. Transcription factors without a cited paper, each regulates transcription of [this gene product]: CEBPA, ESR1, ETS1, FOS, FOXP1, GATA2, PRDM14, STAT1, TAL1, TFAP2C [PAZAR, DoRothEA confidence D]; CTCF [ENCODE-proximal, PAZAR, DoRothEA confidence D]; E2F4 [HOCOMOCO, PAZAR, DoRothEA confidence C]; FOXA1 [JASPAR, PAZAR, DoRothEA confidence C]; MITF [HOCOMOCO, JASPAR, PAZAR, DoRothEA confidence C]

Target: LRRC37A3
Identifier: O60309
Protein name: Leucine-rich repeat-containing protein 37A3